131111.13 (emmamglass/PATHGENN): Chlorocyclohexane and chlorobenzene degradation
Organism: Schaalia turicensis
10 reactions and 3 genes.
The model file names no subsystems; reactions are grouped by the subsystem or pathway that their identifiers have in BiGG, VMH, KEGG or MetaCyc, so a group may be only a fragment of its pathway.
The model names genes by KEGG entries, such as bra:BRADO2952. These are probably homologs, not this organism's own genes.

1. 4-carboxymethylenebut-2-en-4-olide lactonohydrolase (rxn38509_c), EC 3.1.1.45
   trans-4-Carboxymethylenebut-2-en-4-olide + H2O <=> Maleylacetate + H+  (cytosol)
   Genes: bra:BRADO2952

2. 4-Carboxymethylenebut-2-en-4-olide lactonohydrolase (rxn38059_c), EC 3.1.1.45
   4-Carboxymethylenebut-2-en-4-olide + H2O <=> H+ + Maleylacetate  (cytosol)
   Genes: bra:BRADO2952

3. 4-carboxymethylenebut-2-en-4-olide lactonohydrolase (rxn04650_c), EC 3.1.1.45
   2,5-Dichloro-carboxymethylenebut-2-en-4-olide + H2O => 2,5-Dichloro-4-oxohex-2-enedioate + H+  (cytosol)
   Genes: bra:BRADO2952

4. 2,3,5-trichlorodienelactone lactonohydrolase (rxn15998_c), EC 3.1.1.45
   2,3,5-Trichlorodienelactone + H2O => 2,3,5-Trichloromaleylacetate + H+  (cytosol)
   Genes: bra:BRADO2952

5. Protoanemonin lactonohydrolase (rxn03800_c), EC 3.1.1.45
   Protoanemonin + H2O <=> cis-Acetylacrylate + H+  (cytosol)
   Genes: bra:BRADO2952

6. 1,3,4,6-Tetrachloro-1,4-cyclohexadiene chlorohydrolase (rxn20040_c), EC 3.8.1.5
   1,3,4,6-Tetrachloro-1,4-cyclohexadiene + H2O <=> H+ + Cl- + 2,4,5-Trichloro-2,5-cyclohexadiene-1-ol  (cytosol)
   Genes: dia:Dtpsy_1592

7. LINB2-RXN (rxn20041_c), EC 3.8.1.5
   2,4,5-Trichloro-2,5-cyclohexadiene-1-ol + H2O <=> Cl- + 2,5-Dichloro-2,5-cyclohexadiene-1,4-diol + H+  (cytosol)
   Genes: dia:Dtpsy_1592

8. beta-hexachlorocyclohexane halidohydrolase (rxn07484_c), EC 3.8.1.5
   beta-BHC + H2O <=> beta-2,3,4,5,6-Pentachlorocyclohexanol + H+ + Cl-  (cytosol)
   Genes: dia:Dtpsy_1592

9. beta-2,3,4,5,6-Pentachlorocyclohexanol halidohydrolase (rxn07485_c), EC 3.8.1.5
   H2O + beta-2,3,4,5,6-Pentachlorocyclohexanol <=> beta-2,3,5,6-Tetrachloro-1,4-cyclohexanediol + H+ + Cl-  (cytosol)
   Genes: dia:Dtpsy_1592

10. Chloroacetic acid halidohydrolase (rxn03599_c), EC 3.8.1.2, 3.8.1.3
   Chloroacetic acid + H2O <=> Glycolate + H+ + Cl-  (cytosol)
   Genes: sphb:EP837_00932

Genes: bra:BRADO2952, dia:Dtpsy_1592, sphb:EP837_00932